Organism: Digitaria exilis
Source: MapMan bin assignment (PLAZA 5.0)

Genes assigned to this bin (2):
- Dexi1A01G0032400
- Dexi1B01G0031550

MapMan bin: Solute transport > porins > outer membrane porin (OEP21)
Identifier: 24.4.2
Parent bin: Solute transport > porins
